One subsystem of YL32 (AGStecher/OMM12-Resource), a genome-scale metabolic model of Enterocloster clostridioformis: 18 reactions and 10 genes.

1. diphosphate:D-fructose-6-phosphate 1-phosphotransferase, EC 2.7.1.90
   PPi + D-fructose-6-phosphate → Phosphate + H+ + D-fructose-1,6-bisphosphate  (cytosol)
   Genes: QQQ99369_1 or QQR01037_1 or QQR01043_1 or QQR02930_1 or QQR02961_1 or QQR03096_1

2. D-fructose-1,6-bisphosphate D-glyceraldehyde-3-phosphate-lyase (glycerone-phosphate-forming), EC 4.1.2.13, 4.1.2.7
   D-fructose-1,6-bisphosphate ⇌ Glycerone-phosphate + Glyceraldehyde3-phosphate  (cytosol)
   Genes: QQR01095_1 or QQR03198_1

3. Sedoheptulose 1,7-bisphosphate D-glyceraldehyde-3-phosphate-lyase, EC 4.1.2.13, 4.1.2.7
   Sedoheptulose 1,7-bisphosphate ⇌ Glycerone-phosphate + D-Erythrose4-phosphate  (cytosol)
   Genes: QQR01095_1 or QQR03198_1

4. D-Fructose 1-phosphate D-glyceraldehyde-3-phosphate-lyase, EC 4.1.2.13, 4.1.2.7
   D-fructose-1-phosphate ⇌ Glycerone-phosphate + D-Glyceraldehyde  (cytosol)
   Genes: QQR01095_1 or QQR03198_1

5. beta-D-fructose-1,6-bisphosphate D-glyceraldehyde-3-phosphate-lyase (glycerone-phosphate-forming), EC 4.1.2.13, 4.1.2.7
   1,6-di-O-phosphonato-beta-D-fructofuranose ⇌ Glycerone-phosphate + Glyceraldehyde3-phosphate  (cytosol)
   Genes: QQR01095_1 or QQR03198_1

6. D-Fructose 6-phosphate:D-glyceraldehyde-3-phosphate glycolaldehyde transferase, EC 2.2.1.1
   D-fructose-6-phosphate + Glyceraldehyde3-phosphate ⇌ D-Xylulose5-phosphate + D-Erythrose4-phosphate  (cytosol)
   Genes: QQQ99299_1

7. D-Ribulose-5-phosphate 3-epimerase, EC 5.1.3.1
   D-Ribulose5-phosphate ⇌ D-Xylulose5-phosphate  (cytosol)
   Genes: QQR00372_1

8. Sedoheptulose-7-phosphate:D-glyceraldehyde-3-phosphate glycolaldehyde transferase, EC 2.2.1.1
   Glyceraldehyde3-phosphate + Sedoheptulose7-phosphate ⇌ ribose-5-phosphate + D-Xylulose5-phosphate  (cytosol)
   Genes: QQQ99299_1

9. D-ribose-5-phosphate aldose-ketose-isomerase, EC 5.3.1.6
   ribose-5-phosphate ⇌ D-Ribulose5-phosphate  (cytosol)

10. D-ribose-5-phosphate aldose-ketose-isomerase, EC 5.3.1.6
   alpha-D-Ribose 5-phosphate ⇌ D-Ribulose5-phosphate  (cytosol)

11. sedoheptulose-7-phosphate:D-glyceraldehyde-3-phosphate glycolaldehydetransferase, EC 2.2.1.1
   ribose-5-phosphate + Aminofructose 6-phosphate ⇌ Sedoheptulose7-phosphate + Iminoerythrose 4-phosphate  (cytosol)
   Genes: QQQ99299_1

12. D-Sedoheptulose-7-phosphate:thiamin diphosphate glycolaldehydetransferase, EC 2.2.1.1
   TPP + Sedoheptulose7-phosphate ⇌ ribose-5-phosphate + 2-(1,2-Dihydroxyethyl)-TPP  (cytosol)
   Genes: QQQ99299_1

13. D-xylulose-5-phosphate:thiamin diphosphate glycolaldehydetransferase, EC 2.2.1.1
   TPP + D-Xylulose5-phosphate ⇌ Glyceraldehyde3-phosphate + 2-(1,2-Dihydroxyethyl)-TPP  (cytosol)
   Genes: QQQ99299_1

14. Sedoheptulose-7-phosphate:D-glyceraldehyde-3-phosphate glycolaldehyde transferase, EC 2.2.1.1
   Glyceraldehyde3-phosphate + Sedoheptulose7-phosphate ⇌ D-Xylulose5-phosphate + alpha-D-Ribose 5-phosphate  (cytosol)
   Genes: QQQ99299_1

15. beta-D-Fructose 6-phosphate:D-glyceraldehyde-3-phosphate glycolaldehyde transferase, EC 2.2.1.1
   Glyceraldehyde3-phosphate + 6-O-phosphonato-beta-D-fructofuranose ⇌ D-Xylulose5-phosphate + D-Erythrose4-phosphate  (cytosol)
   Genes: QQQ99299_1

16. sedoheptulose-7-phosphate:D-glyceraldehyde-3-phosphate glycolaldehydetransferase, EC 2.2.1.1
   Aminofructose 6-phosphate + alpha-D-Ribose 5-phosphate ⇌ Sedoheptulose7-phosphate + Iminoerythrose 4-phosphate  (cytosol)
   Genes: QQQ99299_1

17. D-Sedoheptulose-7-phosphate:thiamin diphosphate glycolaldehydetransferase, EC 2.2.1.1
   TPP + Sedoheptulose7-phosphate ⇌ 2-(1,2-Dihydroxyethyl)-TPP + alpha-D-Ribose 5-phosphate  (cytosol)
   Genes: QQQ99299_1

18. diphosphate:beta-D-fructose-6-phosphate 1-phosphotransferase, EC 2.7.1.90
   PPi + 6-O-phosphonato-beta-D-fructofuranose → Phosphate + H+ + 1,6-di-O-phosphonato-beta-D-fructofuranose  (cytosol)
   Genes: QQQ99369_1 or QQR01037_1 or QQR01043_1 or QQR02930_1 or QQR02961_1 or QQR03096_1

Subsystem: pentose phosphate pathway (non-oxidative branch) II